3-deoxy-D-manno-octulosonate biosynthesis in Chimaeribacter coloradensis

Class: Carbohydrate biosynthesis. Proteins placed by automatic annotation (unreviewed entries).

Sub-pathway: 3-deoxy-D-manno-octulosonate from D-ribulose 5-phosphate
Step 2 of 3: 3-deoxy-8-phosphooctulonate synthase (EC 2.5.1.55). Genes: kdsA (CYR32_02840, A0A2N5EAL9)
  D-arabinose 5-phosphate + phosphoenolpyruvate + H2O = 3-deoxy-alpha-D-manno-2-octulosonate-8-phosphate + phosphate [RHEA:14053]
Step 3 of 3: 3-deoxy-manno-octulosonate-8-phosphatase (EC 3.1.3.45). Genes: CYR32_04790 (A0A2N5E8U2)
  3-deoxy-alpha-D-manno-2-octulosonate-8-phosphate + H2O = 3-deoxy-alpha-D-manno-oct-2-ulosonate + phosphate [RHEA:11500]
